# Acarbose and validamycin biosynthesis - Methanofollis aquaemaris
KEGG pathway maqe00525
Organism: Methanofollis aquaemaris (Prokaryotes > Archaea > Methanobacteriota > Methanofollis)
Projected from a reference pathway through KEGG orthologs, so not all of it need apply to this organism.
Class: Metabolism > Biosynthesis of other secondary metabolites

Reactions:
D-Glucose 1-phosphate => dTDP-glucose. dTTP + D-Glucose 1-phosphate <=> Diphosphate + dTDP-glucose (R02328, EC 2.7.7.24). Catalysed by glucose-1-phosphate thymidylyltransferase: RJ40_12270, RJ40_07025; UDP-N-acetylglucosamine diphosphorylase / glucose-1-phosphate thymidylyltransferase / UDP-N-acetylgalactosamine diphosphorylase / glucosamine-1-phosphate N-acetyltransferase / galactosamine-1-phosphate N-acetyltransferase: RJ40_07020.
dTDP-glucose => dTDP-4-oxo-6-deoxy-D-glucose. dTDP-glucose <=> dTDP-4-oxo-6-deoxy-D-glucose + H2O (R06513, EC 4.2.1.46). Catalysed by dTDP-glucose 4,6-dehydratase: rfbB (RJ40_12275).
